7,8-dihydroneopterin triphosphate biosynthesis in Phnomibacter ginsenosidimutans

Class: Cofactor biosynthesis. Proteins placed by automatic annotation (unreviewed entries).

Sub-pathway: 7,8-dihydroneopterin triphosphate from GTP
Step 1 of 1: GTP cyclohydrolase I (EC 3.5.4.16). Genes: folE (GLV81_03545, A0A6I6G414), folE (GLV81_04225, A0A6I6GI75)
  GTP + H2O = 7,8-dihydroneopterin 3'-triphosphate + formate + H(+) [RHEA:17473]
